DNA replication in Corynebacterium pyruviciproducens ATCC BAA-1742

Class: Genetic information processing. Proteins placed by automatic annotation (unreviewed entries).

Member: ribonucleoside-diphosphate reductase (EC 1.17.4.1). Genes: HMPREF1219_01280 (S2YYH5), HMPREF1219_01278 (S2YYQ8)
  a 2'-deoxyribonucleoside 5'-diphosphate + [thioredoxin]-disulfide + H2O = a ribonucleoside 5'-diphosphate + [thioredoxin]-dithiol [RHEA:23252]
